Organism: Papillibacter cinnamivorans DSM 12816. Proteins placed by automatic annotation (unreviewed entries).

Sub-pathway: 5-phospho-alpha-D-ribose 1-diphosphate from D-ribose 5-phosphate (route I)
Step 1 of 1: ribose-phosphate diphosphokinase (EC 2.7.6.1). Genes: prs (SAMN02745168_1329, A0A1W1ZYM0)
  D-ribose 5-phosphate + ATP = 5-phospho-alpha-D-ribose 1-diphosphate + AMP + H(+) [RHEA:15609]

Pathway: 5-phospho-alpha-D-ribose 1-diphosphate biosynthesis (metabolic intermediate biosynthesis) in Papillibacter cinnamivorans DSM 12816.
